L-valine degradation in Gymnorhina tibicen

Class: Amino-acid degradation. Proteins placed by automatic annotation (unreviewed entries).

Member: 3-hydroxyisobutyryl-CoA hydrolase (EC 3.1.2.4). Genes: Hibch (GYMTIB_R06527, A0A7L1B3C7)
  3-hydroxy-2-methylpropanoyl-CoA + H2O = 3-hydroxy-2-methylpropanoate + CoA + H(+) [RHEA:20888]
